Vesicle trafficking > post-Golgi trafficking > vesicle tethering > GARP/EARP complexes
Aegilops tauschii, MapMan bin assignment (PLAZA 5.0)

Identifier: 22.3.4.8
Parent bin: Vesicle trafficking > post-Golgi trafficking > vesicle tethering
Child terms with annotated genes: Vesicle trafficking > post-Golgi trafficking > vesicle tethering > GARP/EARP complexes > component VPS52/POK (2); Vesicle trafficking > post-Golgi trafficking > vesicle tethering > GARP/EARP complexes > component VPS53/HIT1 (1); Vesicle trafficking > post-Golgi trafficking > vesicle tethering > GARP/EARP complexes > GARP-specific component VPS54 (1); Vesicle trafficking > post-Golgi trafficking > vesicle tethering > GARP/EARP complexes > EARP-specific component Syndetin-like (1)

Vesicle trafficking > post-Golgi trafficking > vesicle tethering > GARP/EARP complexes > component VPS52/POK (2):
- AET1Gv20418500
- AET5Gv20609200

Vesicle trafficking > post-Golgi trafficking > vesicle tethering > GARP/EARP complexes > component VPS53/HIT1 (1):
AET3Gv20866700

Vesicle trafficking > post-Golgi trafficking > vesicle tethering > GARP/EARP complexes > GARP-specific component VPS54 (1):
- AET2Gv20136700

Vesicle trafficking > post-Golgi trafficking > vesicle tethering > GARP/EARP complexes > EARP-specific component Syndetin-like (1):
AET1Gv20526400
